Nitrogen metabolism in Yersinia frederiksenii ATCC 33641
Subsystem of AGORA2 Yersinia frederiksenii ATCC 33641, a genome-scale metabolic model of Yersinia frederiksenii ATCC 33641, version 2.01. It holds 4 reactions and 2 genes.

1. carbamate hydro-lyase (CBMTHL), EC 4.2.1.104
   Cyanate + H2O -> Carbamate  (cytosol)
   Genes: g.1009.peg.3009

2. carbamate hydro-lyase (CBMTHL2), EC 4.2.1.104
   Carbamate + 2 H+ <-> CO2 + Ammonium  (cytosol)
   Genes: g.1009.peg.3009

3. nitric oxide dioxygenase (NODOx), EC 1.14.12.17
   NADH + 2 Nitric oxide + 2 O2 -> H+ + NAD+ + 2 Nitrate  (cytosol)
   Genes: 349966.5.1647_88.peg

4. nitric oxide dioxygenase (NODOy), EC 1.14.12.17
   NADPH + 2 Nitric oxide + 2 O2 -> H+ + NADP+ + 2 Nitrate  (cytosol)
   Genes: 349966.5.1647_88.peg

Genes: g.1009.peg.3009, 349966.5.1647_88.peg